One subsystem of ecModel (Yeast-Species-GEMs, ec_Lachancea_fermentati_GEM), a genome-scale metabolic model of Lachancea fermentati: 49 reactions and 31 genes.

1. isocitrate dehydrogenase (NADP+), peroxisomal, EC 1.1.1.42
   isocitrate + NADP(+) => 2-oxoglutarate + CO2 + NADPH  (peroxisome)
   Genes: IDP3

2. glycine cleavage system (No1)
   L-glycine [mitochondrion] + NAD [mitochondrion] + THF [mitochondrion] + 3.0899e-07 prot_A0A1G4M885 [cytoplasm] + 3.0899e-07 prot_A0A1G4M992 [cytoplasm] + 3.0899e-07 prot_A0A1G4MCK6 [cytoplasm] + 3.0899e-07 prot_A0A1G4MCM7 [cytoplasm] => 5,10-methylenetetrahydrofolate [mitochondrion] + ammonium [mitochondrion] + CO2 [mitochondrion] + NADH [mitochondrion]
   Genes: GCV3 and GCV1 and LPD1 and GCV2

3. pyruvate carboxylase (No1)
   ATP + bicarbonate + pyruvate + 4.6296e-06 prot_A0A1G4M9L8 => ADP + H+ + oxaloacetate + phosphate  (cytoplasm)
   Genes: PYC2

4. phosphoenolpyruvate carboxykinase, EC 4.1.1.49
   ATP + oxaloacetate => ADP + CO2 + phosphoenolpyruvate  (cytoplasm)
   Genes: PCK1

5. pyruvate dehydrogenase (No1)
   CoA [mitochondrion] + NAD [mitochondrion] + pyruvate [mitochondrion] + 3.9739e-06 prot_A0A1G4M885 [cytoplasm] + 3.9739e-06 prot_A0A1G4M705 [cytoplasm] + 3.9739e-06 prot_A0A1G4M9M1 [cytoplasm] + 3.9739e-06 prot_A0A1G4ME52 [cytoplasm] + 3.9739e-06 prot_A0A1G4MKI1 [cytoplasm] => acetyl-CoA [mitochondrion] + CO2 [mitochondrion] + NADH [mitochondrion]
   Genes: PDB1 and PDA1 and LPD1 and PDX1 and LAT1

6. citrate synthase, EC 2.3.3.1
   acetyl-CoA + H2O + oxaloacetate => citrate + CoA + H+  (mitochondrion)
   Genes: CIT1

7. citrate to cis-aconitate(3-), EC 4.2.1.3
   citrate => cis-aconitate + H2O  (mitochondrion)
   Genes: ACO1

8. cis-aconitate(3-) to isocitrate, EC 4.2.1.3
   cis-aconitate + H2O => isocitrate  (mitochondrion)
   Genes: ACO1

9. isocitrate dehydrogenase (NAD+), EC 1.1.1.41
   isocitrate + NAD => 2-oxoglutarate + CO2 + NADH  (mitochondrion)
   Genes: IDH1 and IDH2

10. oxoglutarate dehydrogenase (lipoamide) (No1)
   2-oxoglutarate [mitochondrion] + H+ [mitochondrion] + lipoamide [mitochondrion] + 4.2801e-07 prot_A0A1G4M885 [cytoplasm] + 4.2801e-07 prot_A0A1G4ME35 [cytoplasm] + 4.2801e-07 prot_A0A1G4MJZ1 [cytoplasm] => CO2 [mitochondrion] + S(8)-succinyldihydrolipoamide [mitochondrion]
   Genes: KGD2 and LPD1 and KGD1

11. oxoglutarate dehydrogenase (dihydrolipoamide S-succinyltransferase) (No1)
   CoA [mitochondrion] + S(8)-succinyldihydrolipoamide [mitochondrion] + 3.0899e-07 prot_A0A1G4M885 [cytoplasm] + 3.0899e-07 prot_A0A1G4ME35 [cytoplasm] + 3.0899e-07 prot_A0A1G4MJZ1 [cytoplasm] => dihydrolipoamide [mitochondrion] + succinyl-CoA [mitochondrion]
   Genes: KGD2 and LPD1 and KGD1

12. glycine-cleavage complex (lipoamide) (arm)
   dihydrolipoamide + NAD => pmet_r_0505  (mitochondrion)
   Genes: (GCV3 and GCV1 and LPD1 and GCV2) or (KGD2 and LPD1 and KGD1)

13. glycine-cleavage complex (lipoamide) (No1)
   3.0899e-07 prot_A0A1G4M885 [cytoplasm] + 3.0899e-07 prot_A0A1G4M992 [cytoplasm] + 3.0899e-07 prot_A0A1G4MCK6 [cytoplasm] + 3.0899e-07 prot_A0A1G4MCM7 [cytoplasm] + pmet_r_0505 [mitochondrion] => H+ [mitochondrion] + lipoamide [mitochondrion] + NADH [mitochondrion]
   Genes: GCV3 and GCV1 and LPD1 and GCV2

14. glycine-cleavage complex (lipoamide) (No1)
   H+ [mitochondrion] + L-glycine [mitochondrion] + lipoamide [mitochondrion] + 4.2801e-07 prot_A0A1G4M885 [cytoplasm] + 4.2801e-07 prot_A0A1G4M992 [cytoplasm] + 4.2801e-07 prot_A0A1G4MCK6 [cytoplasm] + 4.2801e-07 prot_A0A1G4MCM7 [cytoplasm] => CO2 [mitochondrion] + S(8)-aminomethyldihydrolipoamide [mitochondrion]
   Genes: GCV3 and GCV1 and LPD1 and GCV2

15. glycine-cleavage system (lipoamide) (No1)
   S(8)-aminomethyldihydrolipoamide [mitochondrion] + THF [mitochondrion] + 3.0899e-07 prot_A0A1G4M885 [cytoplasm] + 3.0899e-07 prot_A0A1G4M992 [cytoplasm] + 3.0899e-07 prot_A0A1G4MCK6 [cytoplasm] + 3.0899e-07 prot_A0A1G4MCM7 [cytoplasm] => 5,10-methylenetetrahydrofolate [mitochondrion] + ammonium [mitochondrion] + dihydrolipoamide [mitochondrion]
   Genes: GCV3 and GCV1 and LPD1 and GCV2

16. glycine-cleavage complex (lipoamide) (No2)
   3.0899e-07 prot_A0A1G4M885 [cytoplasm] + pmet_r_0505 [mitochondrion] + 3.0899e-07 prot_A0A1G4ME35 [cytoplasm] + 3.0899e-07 prot_A0A1G4MJZ1 [cytoplasm] => H+ [mitochondrion] + lipoamide [mitochondrion] + NADH [mitochondrion]
   Genes: KGD2 and LPD1 and KGD1

17. succinate-CoA ligase (ADP-forming) (No1)
   ADP [mitochondrion] + phosphate [mitochondrion] + succinyl-CoA [mitochondrion] + 1.382e-06 prot_A0A1G4MG36 [cytoplasm] + 1.382e-06 prot_A0A1G4MJ41 [cytoplasm] => ATP [mitochondrion] + CoA [mitochondrion] + succinate [mitochondrion]
   Genes: LSC2 and LSC1

18. succinate dehydrogenase (ubiquinone-6) (arm)
   succinate + ubiquinone-6 => pmet_r_1021  (mitochondrion)
   Genes: (SDH4 and YJL045W and SDH3 and SDH2) or (SDH4 and SDH3 and SDH1 and SDH2) or (SHH4 and YJL045W and SDH3 and SDH2)

19. succinate dehydrogenase (ubiquinone-6) (No1)
   pmet_r_1021 [mitochondrion] + 1.6633e-06 prot_A0A1G4MA09 [cytoplasm] + 1.6633e-06 prot_A0A1G4MBC6 [cytoplasm] + 1.6633e-06 prot_A0A1G4MJS7 [cytoplasm] => fumarate [mitochondrion] + ubiquinol-6 [mitochondrion]
   Genes: SDH4 and SDH3 and SDH2

20. fumarase, EC 4.2.1.2
   fumarate + H2O => (S)-malate  (mitochondrion)
   Genes: FUM1

21. fumarase (reversible), EC 4.2.1.2
   (S)-malate => fumarate + H2O  (mitochondrion)
   Genes: FUM1

22. succinate dehydrogenase (ubiquinone-6) (reversible) (arm)
   fumarate + ubiquinol-6 => pmet_r_1021_REV  (mitochondrion)
   Genes: (SDH4 and YJL045W and SDH3 and SDH2) or (SDH4 and SDH3 and SDH1 and SDH2) or (SHH4 and YJL045W and SDH3 and SDH2)

23. succinate dehydrogenase (ubiquinone-6) (reversible) (No1)
   3.4897e-06 prot_A0A1G4MA09 [cytoplasm] + 3.4897e-06 prot_A0A1G4MBC6 [cytoplasm] + 3.4897e-06 prot_A0A1G4MJS7 [cytoplasm] + pmet_r_1021_REV [mitochondrion] => succinate [mitochondrion] + ubiquinone-6 [mitochondrion]
   Genes: SDH4 and SDH3 and SDH2

24. succinate dehydrogenase (ubiquinone-6) (reversible) (No2)
   3.4897e-06 prot_A0A1G4MA09 [cytoplasm] + 3.4897e-06 prot_A0A1G4MBC6 [cytoplasm] + 3.4897e-06 prot_A0A1G4MJS7 [cytoplasm] + 3.4897e-06 prot_A0A1G4M6X1 [cytoplasm] + pmet_r_1021_REV [mitochondrion] => succinate [mitochondrion] + ubiquinone-6 [mitochondrion]
   Genes: SDH4 and SDH3 and SDH1 and SDH2

25. succinate dehydrogenase (ubiquinone-6) (reversible) (No3)
   3.4897e-06 prot_A0A1G4MA09 [cytoplasm] + 3.4897e-06 prot_A0A1G4MBC6 [cytoplasm] + pmet_r_1021_REV [mitochondrion] => succinate [mitochondrion] + ubiquinone-6 [mitochondrion]
   Genes: SDH3 and SDH2

26. malate dehydrogenase (No1)
   (S)-malate [mitochondrion] + NAD [mitochondrion] + 1.5432e-05 prot_A0A1G4MAS0 [cytoplasm] => H+ [mitochondrion] + NADH [mitochondrion] + oxaloacetate [mitochondrion]
   Genes: MDH1

27. malate dehydrogenase (reversible) (No1)
   H+ [mitochondrion] + NADH [mitochondrion] + oxaloacetate [mitochondrion] + 3.2413e-08 prot_A0A1G4MAS0 [cytoplasm] => (S)-malate [mitochondrion] + NAD [mitochondrion]
   Genes: MDH1

28. succinate dehydrogenase (ubiquinone-6) (No2)
   pmet_r_1021 [mitochondrion] + 1.6633e-06 prot_A0A1G4MA09 [cytoplasm] + 1.6633e-06 prot_A0A1G4MBC6 [cytoplasm] + 1.6633e-06 prot_A0A1G4MJS7 [cytoplasm] + 1.6633e-06 prot_A0A1G4M6X1 [cytoplasm] => fumarate [mitochondrion] + ubiquinol-6 [mitochondrion]
   Genes: SDH4 and SDH3 and SDH1 and SDH2

29. succinate dehydrogenase (ubiquinone-6) (No3)
   pmet_r_1021 [mitochondrion] + 1.6633e-06 prot_A0A1G4MA09 [cytoplasm] + 1.6633e-06 prot_A0A1G4MBC6 [cytoplasm] => fumarate [mitochondrion] + ubiquinol-6 [mitochondrion]
   Genes: SDH3 and SDH2

30. cis-aconitate(3-) to isocitrate (reversible), EC 4.2.1.3
   isocitrate => cis-aconitate + H2O  (mitochondrion)
   Genes: ACO1

31. citrate to cis-aconitate(3-) (reversible), EC 4.2.1.3
   cis-aconitate + H2O => citrate  (mitochondrion)
   Genes: ACO1

32. isocitrate dehydrogenase (No1)
   isocitrate [mitochondrion] + NADP(+) [mitochondrion] + 4.7646e-06 prot_A0A1G4MFD3 [cytoplasm] => 2-oxoglutarate [mitochondrion] + CO2 [mitochondrion] + NADPH [mitochondrion]
   Genes: IDP1

33. tetrahydrofolate aminomethyltransferase (No1)
   5,10-methenyl-THF [mitochondrion] + H2O [mitochondrion] + 3.0899e-07 prot_A0A1G4M885 [cytoplasm] + 3.0899e-07 prot_A0A1G4M992 [cytoplasm] + 3.0899e-07 prot_A0A1G4MCK6 [cytoplasm] + 3.0899e-07 prot_A0A1G4MCM7 [cytoplasm] => 5-formyltetrahydrofolic acid [mitochondrion] + H+ [mitochondrion]
   Genes: GCV3 and GCV1 and LPD1 and GCV2

34. citrate synthase, peroxisomal, EC 2.3.3.16
   acetyl-CoA + H2O + oxaloacetate => citrate + CoA + H+  (peroxisome)
   Genes: CIT2

35. citrate to cis-aconitate(3-), cytoplasmic, EC 4.2.1.3
   citrate => cis-aconitate + H2O  (cytoplasm)
   Genes: ACO1

36. cis-aconitate(3-) to isocitrate, EC 4.2.1.3
   cis-aconitate + H2O => isocitrate  (cytoplasm)
   Genes: ACO1

37. isocitrate dehydrogenase (NADP), EC 1.1.1.42
   isocitrate + NADP(+) => 2-oxoglutarate + CO2 + NADPH  (cytoplasm)
   Genes: IDP2

38. isocitrate dehydrogenase (NADP) (reversible), EC 1.1.1.42
   2-oxoglutarate + CO2 + NADPH => isocitrate + NADP(+)  (cytoplasm)
   Genes: IDP2

39. cis-aconitate(3-) to isocitrate (reversible), EC 4.2.1.3
   isocitrate => cis-aconitate + H2O  (cytoplasm)
   Genes: ACO1

40. citrate to cis-aconitate(3-), cytoplasmic (reversible), EC 4.2.1.3
   cis-aconitate + H2O => citrate  (cytoplasm)
   Genes: ACO1

41. fumarase, cytoplasmic, EC 4.2.1.2
   fumarate + H2O => (S)-malate  (cytoplasm)
   Genes: FUM1

42. fumarase, cytoplasmic (reversible), EC 4.2.1.2
   (S)-malate => fumarate + H2O  (cytoplasm)
   Genes: FUM1

43. glycine-cleavage complex (lipoylprotein) (No1)
   H+ [mitochondrion] + L-glycine [mitochondrion] + lipoylprotein [mitochondrion] + 3.0899e-07 prot_A0A1G4M885 [cytoplasm] + 3.0899e-07 prot_A0A1G4M992 [cytoplasm] + 3.0899e-07 prot_A0A1G4MCK6 [cytoplasm] + 3.0899e-07 prot_A0A1G4MCM7 [cytoplasm] => CO2 [mitochondrion] + S(8)-aminomethyldihydrolipoylprotein [mitochondrion]
   Genes: GCV3 and GCV1 and LPD1 and GCV2

44. glycine-cleavage complex (lipoylprotein) (No1)
   S(8)-aminomethyldihydrolipoylprotein [mitochondrion] + THF [mitochondrion] + 3.0899e-07 prot_A0A1G4M885 [cytoplasm] + 3.0899e-07 prot_A0A1G4M992 [cytoplasm] + 3.0899e-07 prot_A0A1G4MCK6 [cytoplasm] + 3.0899e-07 prot_A0A1G4MCM7 [cytoplasm] => 5,10-methylenetetrahydrofolate [mitochondrion] + ammonium [mitochondrion] + dihydrolipoylprotein [mitochondrion]
   Genes: GCV3 and GCV1 and LPD1 and GCV2

45. glycine-cleavage complex (lipoylprotein) (No1)
   dihydrolipoylprotein [mitochondrion] + NAD [mitochondrion] + 3.0899e-07 prot_A0A1G4M885 [cytoplasm] + 3.0899e-07 prot_A0A1G4M992 [cytoplasm] + 3.0899e-07 prot_A0A1G4MCK6 [cytoplasm] + 3.0899e-07 prot_A0A1G4MCM7 [cytoplasm] => H+ [mitochondrion] + lipoylprotein [mitochondrion] + NADH [mitochondrion]
   Genes: GCV3 and GCV1 and LPD1 and GCV2

46. itaconate-CoA ligase (ADP-forming) (No1)
   ATP [mitochondrion] + CoA [mitochondrion] + itaconate [mitochondrion] + 4.7241e-06 prot_A0A1G4MG36 [cytoplasm] + 4.7241e-06 prot_A0A1G4MJ41 [cytoplasm] => ADP [mitochondrion] + itaconyl-CoA [mitochondrion] + phosphate [mitochondrion]
   Genes: LSC2 and LSC1

47. itaconate-CoA ligase (ADP-forming) (reversible) (No1)
   ADP [mitochondrion] + itaconyl-CoA [mitochondrion] + phosphate [mitochondrion] + 1.2626e-05 prot_A0A1G4MG36 [cytoplasm] + 1.2626e-05 prot_A0A1G4MJ41 [cytoplasm] => ATP [mitochondrion] + CoA [mitochondrion] + itaconate [mitochondrion]
   Genes: LSC2 and LSC1

48. malate dehydrogenase, peroxisomal (No1)
   (S)-malate [peroxisome] + NAD [peroxisome] + 1.5432e-05 prot_A0A1G4MAC3 [cytoplasm] => H+ [peroxisome] + NADH [peroxisome] + oxaloacetate [peroxisome]
   Genes: MDH3

49. malate dehydrogenase, peroxisomal (reversible) (No1)
   H+ [peroxisome] + NADH [peroxisome] + oxaloacetate [peroxisome] + 3.2413e-08 prot_A0A1G4MAC3 [cytoplasm] => (S)-malate [peroxisome] + NAD [peroxisome]
   Genes: MDH3

Subsystem: Citrate cycle (TCA cycle)